# C5-Branched dibasic acid metabolism - Phosphitispora sp. TUW77
KEGG pathway phos00660
Organism: Phosphitispora sp. TUW77 (Prokaryotes > Bacteria > Clostridia > Phosphitispora)
Derived from the reference map by orthology, which does not show that the pathway is active here.
Only part of this genome's gene assignments is listed here.
Class: Metabolism > Carbohydrate metabolism

[Reactions]
- (R)-2-Methylmalate <=> 2-Methylmaleate. (R)-2-Methylmalate <=> 2-Methylmaleate + H2O (R03896, EC 4.2.1.35). Catalysed by 3-isopropylmalate/(R)-2-methylmalate dehydratase large subunit: leuC (ABFY19_01430).
- 2-Methylmaleate <=> D-erythro-3-Methylmalate. 2-Methylmaleate + H2O <=> D-erythro-3-Methylmalate (R03898, EC 4.2.1.35). Catalysed by 3-isopropylmalate/(R)-2-methylmalate dehydratase large subunit: leuC.
- D-erythro-3-Methylmalate <=> 2-Oxobutanoate. 2-Oxobutanoate + CO2 + NADH + H+ <=> D-erythro-3-Methylmalate + NAD+ (R00994, EC 1.1.1.85). Catalysed by 3-isopropylmalate dehydrogenase: leuB (ABFY19_01440).
- Pyruvate => (S)-2-Acetolactate. (S)-2-Acetolactate + CO2 <=> 2 Pyruvate (R00226, EC 2.2.1.6). Catalysed by acetolactate synthase I/II/III large subunit: ilvB (ABFY19_01405), ilvB (ABFY19_01420); acetolactate synthase I/III small subunit: ilvN (ABFY19_01410).
